A KEGG organism pathway
Organism: Halobacillus naozhouensis (Prokaryotes > Bacteria > Bacilli > Halobacillus)
Projected from a reference pathway through KEGG orthologs, so not all of it need apply to this organism.

## Reaction sequence 1 (genes listed for only part of it)
Step 1: L-Glutamate => 4-Aminobutanoate. Reaction R00261. No gene is listed for this step.
Step 2: 4-Aminobutanoate <=> Succinate semialdehyde. 4-Aminobutanoate + 2-Oxoglutarate <=> Succinate semialdehyde + L-Glutamate (R01648, EC 2.6.1.19). Catalysed by 4-aminobutyrate aminotransferase: P9989_04370.
Step 3: Succinate semialdehyde => Succinate. Succinate semialdehyde + NAD+ + H2O <=> Succinate + NADH + H+ (R00713, EC 1.2.1.16). Catalysed by succinate-semialdehyde dehydrogenase / glutarate-semialdehyde dehydrogenase: P9989_04830. Alternatively: Succinate semialdehyde + NADP+ + H2O <=> Succinate + NADPH + H+ (R00714, EC 1.2.1.16, 1.2.1.79). Catalysed by succinate-semialdehyde dehydrogenase / glutarate-semialdehyde dehydrogenase: P9989_04830.

## Reaction sequence 2 (genes listed for only part of it)
Step 1: Acetyl-CoA <=> Acetoacetyl-CoA. 2 Acetyl-CoA <=> CoA + Acetoacetyl-CoA (R00238, EC 2.3.1.9). Catalysed by acetyl-CoA C-acetyltransferase: P9989_05765, P9989_16610, P9989_16735, P9989_18885, P9989_20800.
Step 2: Acetoacetyl-CoA + Acetyl-CoA => (S)-3-Hydroxy-3-methylglutaryl-CoA. Reaction R01978. No gene is listed for this step.
Step 3: (S)-3-Hydroxy-3-methylglutaryl-CoA => Acetoacetate + Acetyl-CoA. (S)-3-Hydroxy-3-methylglutaryl-CoA <=> Acetyl-CoA + Acetoacetate (R01360, EC 4.1.3.4). Catalysed by hydroxymethylglutaryl-CoA lyase: P9989_04515, P9989_11235.
Step 4: Acetoacetate <=> (R)-3-Hydroxybutanoate. (R)-3-Hydroxybutanoate + NAD+ <=> Acetoacetate + NADH + H+ (R01361, EC 1.1.1.30). Catalysed by 3-hydroxybutyrate dehydrogenase: P9989_04060.
Step 5: From the product of step 3: Acetoacetate => Acetone. Reaction R01366. No gene is listed for this step.

## Further reactions
Succinate <=> Fumarate. Quinone + Succinate <=> Hydroquinone + Fumarate (R02164, EC 1.3.5.1). Catalysed by succinate dehydrogenase flavoprotein subunit: sdhA (P9989_13675); succinate dehydrogenase iron-sulfur subunit: sdhB (P9989_13670); succinate dehydrogenase cytochrome b subunit: P9989_13680.
(R)-Malate <=> Pyruvate. (R)-Malate + NAD+ <=> Pyruvate + CO2 + NADH + H+ (R00215, EC 1.1.1.83). Catalysed by tartrate dehydrogenase/decarboxylase / D-malate dehydrogenase: P9989_04300, P9989_08695, P9989_10835.
Pyruvate => (S)-2-Acetolactate. (S)-2-Acetolactate + CO2 <=> 2 Pyruvate (R00226, EC 2.2.1.6). Catalysed by acetolactate synthase I/II/III large subunit: ilvB (P9989_07990), P9989_12285; acetolactate synthase I/III small subunit: ilvN (P9989_07995).
Butanoyl-CoA <=> Butanoylphosphate. Butanoyl-CoA + Orthophosphate <=> CoA + Butanoylphosphate (R01174, EC 2.3.1.19). Catalysed by phosphate butyryltransferase: yqiS (P9989_12375).
Butanoyl-CoA => Crotonoyl-CoA. Butanoyl-CoA + FAD <=> FADH2 + Crotonoyl-CoA (R01175, EC 1.3.8.1). Catalysed by butyryl-CoA dehydrogenase: P9989_18870.
Butanoic acid <=> Butanoylphosphate. ATP + Butanoic acid <=> ADP + Butanoylphosphate (R01688, EC 2.7.2.7). Catalysed by butyrate kinase: buk (P9989_12365).
Crotonoyl-CoA <=> (S)-3-Hydroxybutanoyl-CoA. (S)-3-Hydroxybutanoyl-CoA <=> Crotonoyl-CoA + H2O (R03026, EC 4.2.1.150, 4.2.1.17). Catalysed by enoyl-CoA hydratase: P9989_18005; short-chain-enoyl-CoA hydratase: P9989_16605, P9989_11240.
(S)-3-Hydroxybutanoyl-CoA <=> Acetoacetyl-CoA. (S)-3-Hydroxybutanoyl-CoA + NAD+ <=> Acetoacetyl-CoA + NADH + H+ (R01975, EC 1.1.1.35). Catalysed by 3-hydroxyacyl-CoA dehydrogenase: P9989_14950.
(S)-3-Hydroxybutanoyl-CoA <=> Acetoacetyl-CoA. (S)-3-Hydroxybutanoyl-CoA + NADP+ <=> Acetoacetyl-CoA + NADPH + H+ (R01976, EC 1.1.1.157). Catalysed by 3-hydroxybutyryl-CoA dehydrogenase: P9989_05210, P9989_16620, P9989_16635, P9989_17990, P9989_18880, P9989_02895, P9989_02900.
(R)-3-Hydroxybutanoyl-CoA <=> Crotonoyl-CoA. (R)-3-Hydroxybutanoyl-CoA <=> Crotonoyl-CoA + H2O (R03027, EC 4.2.1.55). Catalysed by 3-hydroxybutyryl-CoA dehydratase: P9989_09280.
2-Hydroxyglutarate <=> 2-Hydroxyglutaryl-CoA. Acetyl-CoA + 2-Hydroxyglutarate <=> Acetate + 2-Hydroxyglutaryl-CoA (R04000, EC 2.8.3.12). Catalysed by glutaconate CoA-transferase, subunit A: P9989_02845; glutaconate CoA-transferase, subunit B: P9989_02850.
Succinyl-CoA <=> Succinate. Succinyl-CoA + Acetate <=> Acetyl-CoA + Succinate (R10343, EC 2.8.3.18). Catalysed by succinyl-CoA:acetate CoA-transferase: P9989_19065.

## Compounds on the reference map, across all species
Pyruvate; Acetyl-CoA; L-Glutamate; 2-Oxoglutarate; Succinate; Succinyl-CoA; Fumarate; Methanol; Butanoyl-CoA; Acetoacetate; Acetone; Succinate semialdehyde; Butanoic acid; Acetoacetyl-CoA; 4-Aminobutanoate; (S)-3-Hydroxy-3-methylglutaryl-CoA; (R)-Malate; Diacetyl; (R)-Acetoin; Crotonoyl-CoA; 4-Hydroxybutanoic acid; (R)-3-Hydroxybutanoate; (S)-3-Hydroxybutanoyl-CoA; Maleic acid; Butanal; (S)-Acetoin; Propan-2-ol; Vinylacetyl-CoA; Glutaconyl-1-CoA; Butanoylphosphate; 2-Hydroxyglutarate; (R,R)-Butane-2,3-diol; (S,S)-Butane-2,3-diol; 2-Hydroxyglutaryl-CoA; (R)-3-Hydroxybutanoyl-CoA; (R)-3-((R)-3-Hydroxybutanoyloxy)butanoate; (S)-2-Acetolactate; 1-Butanol; Poly-beta-hydroxybutyrate; 3-Butynoate; 3-Butyn-1-al; 3-Butyn-1-ol; 4-Hydroxybutyryl-CoA; Methyl acetate; meso-2,3-Butanediol; Propane; Butane

Name of this pathway: Butanoate metabolism - Halobacillus naozhouensis
KEGG pathway hnz00650
Class: Metabolism > Carbohydrate metabolism

## Related pathways
Glycolysis / Gluconeogenesis; Citrate cycle (TCA cycle); Alanine, aspartate and glutamate metabolism; Arginine and proline metabolism; Pyruvate metabolism; Vitamin B6 metabolism
